Pyrimidine metabolism in Candidatus Melainabacteria bacterium js4906-23-3 S14 33 15 (metagenomic species pangenome msp_1745)
Subsystem of Gut microbiome atlas model msp_1745, a genome-scale metabolic model of Candidatus Melainabacteria bacterium js4906-23-3 S14 33 15 (metagenomic species pangenome msp_1745). It holds 40 reactions.
The model file names no subsystems; reactions are grouped by the subsystem or pathway that their identifiers have in BiGG, VMH, KEGG or MetaCyc, so a group may be only a fragment of its pathway.

- ATP + 2'-Deoxy-5-hydroxymethylcytidine-5'-diphosphate <=> ADP + 2'-Deoxy-5-hydroxymethylcytidine-5'-triphosphate in the cytosol. rxn00107 (EC 2.7.4.6), no gene assigned.
- ATP + UDP <=> ADP + UTP in the cytosol. ATP:nucleoside-diphosphate phosphatransferase (EC 2.7.4.6), no gene assigned.
- UTP + Cytidine => UDP + CMP in the cytosol. UTP:cytidine 5'-phosphotransferase (EC 2.7.1.48), no gene assigned.
- ATP + NH3 + UTP <=> ADP + Phosphate + CTP + 2 H+ in the cytosol. UTP:ammonia ligase(ADP-forming) (EC 6.3.4.2), no gene assigned.
- ATP + CDP <=> ADP + CTP in the cytosol. ATP:nucleoside-diphosphate phosphatransferase (EC 2.7.4.6), no gene assigned.
- H2O + ATP + L-Glutamine + UTP => ADP + Phosphate + L-Glutamate + CTP + 2 H+ in the cytosol. UTP:ammonia ligase(ADP-forming) (EC 6.3.4.2), no gene assigned.
- UTP + Uridine => UDP + UMP in the cytosol. UTP:uridine 5'-phosphotransferase (EC 2.7.1.48), no gene assigned.
- ATP + UMP <=> ADP + UDP in the cytosol. ATP:nucleoside-phosphate phosphotransferase (EC 2.7.4.4, 2.7.4.14, 2.7.4.22, 2.7.4.-), no gene assigned.
- H2O + UMP => Phosphate + H+ + Uridine in the cytosol. Uridine 5'-monophosphate phosphohydrolase (EC 3.1.3.5, 3.1.3.5), no gene assigned.
- ATP + Uridine => ADP + UMP in the cytosol. ATP:uridine 5'-phosphotransferase (EC 2.7.1.48), no gene assigned.
- GTP + Uridine => GDP + UMP in the cytosol. GTP:uridine 5'-phosphotransferase (EC 2.7.1.48), no gene assigned.
- ITP + Uridine => IDP + UMP in the cytosol. ITP:uridine 5'-phosphotransferase (EC 2.7.1.48), no gene assigned.
- Phosphate + H+ + Uridine <=> Uracil + Ribose 1-phosphate in the cytosol. Uridine:orthophosphate ribosyltransferase (EC 2.4.2.2, 2.4.2.3), no gene assigned.
- Uracil + PRPP => PPi + UMP in the cytosol. UMP:pyrophosphate phosphoribosyltransferase (EC 2.4.2.9), no gene assigned.
- Phosphate + H+ + Deoxyuridine <=> Uracil + deoxyribose-1-phosphate in the cytosol. deoxyuridine:orthophosphate 2-deoxy-D-ribosyltransferase (EC 2.4.2.1, 2.4.2.4, 2.4.2.23, 2.4.2.2), no gene assigned.
- dGTP + Uridine => UMP + dGDP in the cytosol. dGTP:uridine 5'-phosphotransferase (EC 2.7.1.48), no gene assigned.
- Uridine + dUTP => UMP + dUDP in the cytosol. dUTP:uridine 5'-phosphotransferase (EC 2.7.1.48), no gene assigned.
- ATP + dUMP <=> ADP + dUDP in the cytosol. ATP:dTMP phosphotransferase (EC 2.7.4.4, 2.7.4.9), no gene assigned.
- ATP + dUDP <=> ADP + dUTP in the cytosol. ATP:nucleoside-diphosphate phosphatransferase (EC 2.7.4.6), no gene assigned.
- H2O + dUTP => PPi + dUMP in the cytosol. dUTP nucleotidohydrolase (EC 3.6.1.19, 3.6.1.23), no gene assigned.
- H2O + dUMP => Phosphate + H+ + Deoxyuridine in the cytosol. 5'-nucleotidase (dUMP) (EC 3.1.3.5, 3.1.3.5), no gene assigned.
- ATP + Deoxyuridine => ADP + dUMP in the cytosol. ATP:deoxyuridine 5'-phosphotransferase (EC 2.7.1.21), no gene assigned.
- dUTP + Cytidine => CMP + dUDP in the cytosol. dUTP:cytidine 5'-phosphotransferase (EC 2.7.1.48), no gene assigned.
- UTP + trdrd => H2O + dUTP + trdox in the cytosol. Ribonucleotide reductase: UTP (EC 1.17.4.2), no gene assigned.
- H2O + CMP <=> ribose-5-phosphate + Cytosine in the cytosol. Cytidine-5'-monophosphate phosphoribo(deoxyribo)hydrolase (EC 3.2.2.10), no gene assigned.
- H2O + CMP => Phosphate + H+ + Cytidine in the cytosol. Cytidine-5'-monophosphate phosphohydrolase (EC 3.1.3.5, 3.1.3.5), no gene assigned.
- ATP + Cytidine => ADP + CMP in the cytosol. ATP:cytidine 5'-phosphotransferase (EC 2.7.1.48), no gene assigned.
- GTP + Cytidine => GDP + CMP in the cytosol. GTP:cytidine 5'-phosphotransferase (EC 2.7.1.48), no gene assigned.
- ITP + Cytidine => CMP + IDP in the cytosol. ITP:cytidine 5'-phosphotransferase (EC 2.7.1.48), no gene assigned.
- H2O + H+ + Cytidine => NH3 + Uridine in the cytosol. Cytidine aminohydrolase (EC 3.5.4.5), no gene assigned.
- dGTP + Cytidine => CMP + dGDP in the cytosol. dGTP:cytidine 5'-phosphotransferase (EC 2.7.1.48), no gene assigned.
- ATP + CMP <=> ADP + CDP in the cytosol. ATP:CMP phosphotransferase (EC 2.7.4.14), no gene assigned.
- ATP + dTMP <=> ADP + dTDP in the cytosol. ATP:dTMP phosphotransferase (EC 2.7.4.12, 2.7.4.9), no gene assigned.
- H2O + H+ + Deoxycytidine => NH3 + Deoxyuridine in the cytosol. Deoxycytidine aminohydrolase (EC 3.5.4.14, 3.5.4.5), no gene assigned.
- H2O + 2',3'-Cyclic UMP => 3'-UMP in the cytosol. 2',3'-Cyclic UMP 3'-nucleotidohydrolase (EC 3.1.4.16), no gene assigned.
- H2O + 3'-UMP => Phosphate + H+ + Uridine in the cytosol. Uridine 3'-monophosphate phosphohydrolase (EC 3.1.3.6), no gene assigned.
- H2O + 2',3'-Cyclic CMP => 3'-CMP in the cytosol. 2',3'-Cyclic CMP 3'-nucleotidohydrolase (EC 3.1.4.16), no gene assigned.
- H2O + 3'-CMP => Phosphate + H+ + Cytidine in the cytosol. Cytidine 3'-phosphate phosphohydrolase (EC 3.1.3.6), no gene assigned.
- NADP + trdrd => NADPH + H+ + trdox in the cytosol. TRDR (EC 1.6.4.5, 1.8.1.9), no gene assigned.
- UDP + trdrd => H2O + dUDP + trdox in the cytosol. 2'-Deoxyuridine 5'-diphosphate:oxidized-thioredoxin (EC 1.17.4.1), no gene assigned.